# Photosynthesis > calvin cycle > sedoheptulose-1,7-bisphosphatase

Organism: Marchantia polymorpha
Source: MapMan bin assignment (PLAZA 5.0)

Genes assigned to this bin (1):
- Mapoly0024s0048

Identifier: 1.2.8
Parent bin: Photosynthesis > calvin cycle
